One subsystem of Path2Models BMID000000140665, a genome-scale metabolic model of Clavispora lusitaniae (strain ATCC 42720): 11 reactions and 10 genes.
The model assigns no subsystems; reactions are grouped by the KEGG pathway of their KEGG reaction, so a group may be only a fragment of its pathway. Arrows are two-way because the pipeline did not curate directions.

reaction | equation | compartment | EC | gene rule | PMID
ATP:FMN adenylyltransferase | H(+) + ATP + flavin mononucleotide <=> diphosphate(3-) + FAD | intracellular | 2.7.7.2 | CLUG_01280 | -
GTP 7,8-8,9-dihydrolase (diphosphate-forming) | 3 H2O + GTP <=> 2 H(+) + diphosphate(3-) + formate + 2,5-diamino-4-hydroxy-6-(5-phosphonatoribosylamino)pyrimidine(3-) | intracellular | 3.5.4.25 | CLUG_01880 | -
2,5-diamino-6-(5-phospho-D-ribitylamino)pyrimidin-4(3H)-one:NAD+ 1'-oxidoreductase | H(+) + NADH(2-) + 2,5-diamino-4-hydroxy-6-(5-phosphonatoribosylamino)pyrimidine(3-) <=> 2,5-diamino-6-(1-D-ribitylamino)pyrimidin-4(3H)-one 5'-phosphate + NAD(+) | intracellular | 1.1.1.302 | CLUG_04705 | -
2,5-diamino-6-(5-phospho-D-ribitylamino)pyrimidin-4(3H)-one:NADP+ 1'-oxidoreductase | H(+) + NADPH + 2,5-diamino-4-hydroxy-6-(5-phosphonatoribosylamino)pyrimidine(3-) <=> 2,5-diamino-6-(1-D-ribitylamino)pyrimidin-4(3H)-one 5'-phosphate + NADP(+) | intracellular | 1.1.1.302 | CLUG_04705 | -
2,5-diamino-6-ribitylamino-4(3H)-pyrimidinone 5'-phosphate deaminase | H(+) + 2,5-diamino-6-(1-D-ribitylamino)pyrimidin-4(3H)-one 5'-phosphate + H2O <=> 5-amino-6-(5-phospho-D-ribitylamino)uracil + NH4(+) | intracellular | - | CLUG_02376 | -
D-ribulose 5-phosphate formate-lyase (L-3,4-dihydroxybutan-2-one 4-phosphate-forming) | H(+) + 1-deoxy-L-glycero-tetrulose 4-phosphate + formate <=> D-ribulose 5-phosphate(2-) | intracellular | 4.1.99.12 | CLUG_04728 | -
riboflavin-5-phosphate phosphohydrolase (acid optimum) | H2O + flavin mononucleotide <=> riboflavin + phosphate | intracellular | 3.1.3.-, 3.1.3.2 | CLUG_00167 or CLUG_00586 | -
ATP:riboflavin 5'-phosphotransferase | H(+) + flavin mononucleotide + ADP <=> riboflavin + ATP | intracellular | 2.7.1.26 | CLUG_02107 | -
6,7-Dimethyl-8-(1-D-ribityl)lumazine:6,7-dimethyl-8-(1-D-ribityl)lumazine 2,3-butanediyltransferase | H(+) + riboflavin + 5-amino-6-(D-ribitylamino)uracil <=> H(+) + 2 6,7-dimethyl-8-(1-D-ribityl)lumazine | intracellular | 2.5.1.9 | CLUG_04888 | -
5-amino-6-(D-ribitylamino)uracil butanedionetransferase | H(+) + 6,7-dimethyl-8-(1-D-ribityl)lumazine + 2 H2O + phosphate <=> H(+) + 1-deoxy-L-glycero-tetrulose 4-phosphate + 5-amino-6-(D-ribitylamino)uracil | intracellular | 2.5.1.78, 2.5.1.9 | CLUG_02220 | -
CTP:riboflavin 5'-phosphotransferase | H(+) + CDP + flavin mononucleotide <=> riboflavin + CTP(3-) | intracellular | 2.7.1.161 | CLUG_02107 | -

Subsystem: Riboflavin metabolism